Peptidoglycan biosynthesis in Agromyces binzhouensis

Class: Cell wall biogenesis. Proteins placed by automatic annotation (unreviewed entries).

Member: D-alanine--D-alanine ligase (EC 6.3.2.4). Genes: ddl (ESO86_08055, A0A4V1QSE6)
  2 D-alanine + ATP = D-alanyl-D-alanine + ADP + phosphate + H(+) [RHEA:11224]
Member: UDP-N-acetylmuramate dehydrogenase (EC 1.3.1.98). Genes: murB (ESO86_14490, A0A4Q2JAU2)
  UDP-N-acetyl-alpha-D-muramate + NADP(+) = UDP-N-acetyl-3-O-(1-carboxyvinyl)-alpha-D-glucosamine + NADPH + H(+) [RHEA:12248]
Member: glutamate racemase (EC 5.1.1.3). Genes: murI (ESO86_10105, A0A4Q2JGF6)
  L-glutamate = D-glutamate [RHEA:12813]
Member: UDP-N-acetylmuramoyl-L-alanine--D-glutamate ligase (EC 6.3.2.9). Genes: murD (ESO86_01580, A0A4Q2JXV8)
  UDP-N-acetyl-alpha-D-muramoyl-L-alanine + D-glutamate + ATP = UDP-N-acetyl-alpha-D-muramoyl-L-alanyl-D-glutamate + ADP + phosphate + H(+) [RHEA:16429]
Member: UDP-N-acetylglucosamine 1-carboxyvinyltransferase (EC 2.5.1.7). Genes: murA (ESO86_08070, A0A4Q2JJ78)
  phosphoenolpyruvate + UDP-N-acetyl-alpha-D-glucosamine = UDP-N-acetyl-3-O-(1-carboxyvinyl)-alpha-D-glucosamine + phosphate [RHEA:18681]
Member: UDP-N-acetylmuramate--L-alanine ligase (EC 6.3.2.8). Genes: murC (ESO86_01565, A0A4Q2JTF5)
  UDP-N-acetyl-alpha-D-muramate + L-alanine + ATP = UDP-N-acetyl-alpha-D-muramoyl-L-alanine + ADP + phosphate + H(+) [RHEA:23372]
Member: UDP-N-acetylmuramoyl-tripeptide--D-alanyl-D-alanine ligase (EC 6.3.2.10). Genes: murF (ESO86_01590, A0A4Q2JYF1)
  D-alanyl-D-alanine + UDP-N-acetyl-alpha-D-muramoyl-L-alanyl-gamma-D-glutamyl-meso-2,6-diaminopimelate + ATP = UDP-N-acetyl-alpha-D-muramoyl-L-alanyl-gamma-D-glutamyl-meso-2,6-diaminopimeloyl-D-alanyl-D-alanine + ADP + phosphate + H(+) [RHEA:28374]
Member: phospho-N-acetylmuramoyl-pentapeptide-transferase (EC 2.7.8.13). Genes: mraY (ESO86_01585, A0A4Q2JZB0)
  UDP-N-acetyl-alpha-D-muramoyl-L-alanyl-gamma-D-glutamyl-meso-2,6-diaminopimeloyl-D-alanyl-D-alanine + di-trans,octa-cis-undecaprenyl phosphate = di-trans,octa-cis-undecaprenyl diphospho-N-acetyl-alpha-D-muramoyl-L-alanyl-D-glutamyl-meso-2,6-diaminopimeloyl-D-alanyl-D-alanine + UMP [RHEA:28386]
Member: undecaprenyldiphospho-muramoylpentapeptide beta-N-acetylglucosaminyltransferase (EC 2.4.1.227). Genes: murG (ESO86_01570, A0A4Q2JWK6)
  di-trans,octa-cis-undecaprenyl diphospho-N-acetyl-alpha-D-muramoyl-L-alanyl-D-glutamyl-meso-2,6-diaminopimeloyl-D-alanyl-D-alanine + UDP-N-acetyl-alpha-D-glucosamine = di-trans,octa-cis-undecaprenyl diphospho-[N-acetyl-alpha-D-glucosaminyl-(1->4)]-N-acetyl-alpha-D-muramoyl-L-alanyl-D-glutamyl-meso-2,6-diaminopimeloyl-D-alanyl-D-alanine + UDP + H(+) [RHEA:31227]
Member: lipid II isoglutaminyl synthase (glutamine-hydrolyzing) (EC 6.3.5.13); glutaminase (EC 3.5.1.2). Genes: gatD (ESO86_12680, A0A4Q2JHF2)
  beta-D-GlcNAc-(1->4)-Mur2Ac(oyl-L-Ala-gamma-D-Glu-L-Lys-D-Ala-D-Ala)-di-trans,octa-cis-undecaprenyl diphosphate + L-glutamine + ATP + H2O = beta-D-GlcNAc-(1->4)-Mur2Ac(oyl-L-Ala-D-isoglutaminyl-L-Lys-D-Ala-D-Ala)-di-trans,octa-cis-undecaprenyl diphosphate + L-glutamate + ADP + phosphate + H(+) [RHEA:57928]
  L-glutamine + H2O = L-glutamate + NH4(+) [RHEA:15889]
Other members. Genes: murE (ESO86_01595, A0A4Q2JXU9)
